Regulon: LPERR01G08320 targets
Species: Leersia perrieri
Database: PlantRegMap
Method: promoter motif matches that lie in conserved elements or pass the FunTFBS conservation filter

Targets with a functional binding site (FunTFBS) (9):
LPERR04G07830, LPERR04G16570, LPERR01G14130, LPERR01G34130, LPERR08G19050, LPERR10G03540, LPERR01G04880, LPERR06G02400, LPERR04G24840

Targets with a motif in a conserved element (54):
LPERR03G20640, LPERR07G14420, LPERR02G17430, LPERR01G21540, LPERR01G25730, EPlLPEG00000001095, LPERR08G09530, LPERR03G05520, LPERR04G20770, LPERR02G06190, LPERR05G18390, EPlLPEG00000001690, LPERR09G08440, LPERR08G14160, LPERR01G25030, EPlLPEG00000000677, LPERR05G14800, LPERR02G00860, LPERR06G10680, EPlLPEG00000000674, LPERR12G16590, LPERR12G03700, LPERR08G05690, LPERR01G09280, LPERR08G16720,
LPERR09G08960, LPERR09G13520, LPERR08G19770, LPERR03G15700, LPERR09G08950, LPERR05G01560, LPERR02G04020, LPERR05G16310, LPERR07G18740, EPlLPEG00000000628, EPlLPEG00000001395, EPlLPEG00000001592, LPERR01G17890, LPERR12G15120, LPERR02G25300, LPERR07G23600, LPERR06G03810, EPlLPEG00000001396, LPERR06G07210, LPERR04G18950, LPERR03G20450, LPERR03G08440, LPERR02G24700, LPERR04G05650, LPERR05G09520,
LPERR03G29250, EPlLPEG00000000629, LPERR11G12480, LPERR04G25760
